GMP biosynthesis in Streptomyces davaonensis JCM 4913

Class: Purine metabolism. Proteins placed by automatic annotation (unreviewed entries).

Sub-pathway: GMP from XMP (L-Gln route)
Step 1 of 1: GMP synthase (glutamine-hydrolyzing) (EC 6.3.5.2). Genes: guaA (BN159_3633, K4R4G0)
  XMP + L-glutamine + ATP + H2O = GMP + L-glutamate + AMP + diphosphate + 2 H(+) [RHEA:11680]
